# Tyrosine metabolism - Serratia nevei
KEGG pathway snev00350
Organism: Serratia nevei (Prokaryotes > Bacteria > Enterobacteria > Serratia)
Genes are placed on KEGG's reference pathway by orthology. The organism may not use every step.
Class: Metabolism > Amino acid metabolism

[Homoprotocatechuate degradation, homoprotocatechuate => 2-oxohept-3-enedioate (module M00533, complete in this genome)]
1) 3,4-Dihydroxyphenylacetate <=> 2-Hydroxy-5-carboxymethylmuconate semialdehyde. 3,4-Dihydroxyphenylacetate + Oxygen <=> 2-Hydroxy-5-carboxymethylmuconate semialdehyde (R03303, EC 1.13.11.15). Catalysed by 3,4-dihydroxyphenylacetate 2,3-dioxygenase: hpaD (OI978_03640).
2) 2-Hydroxy-5-carboxymethylmuconate semialdehyde <=> 5-Carboxymethyl-2-hydroxymuconate. 2-Hydroxy-5-carboxymethylmuconate semialdehyde + NAD+ + H2O <=> 5-Carboxymethyl-2-hydroxymuconate + NADH + H+ (R04418, EC 1.2.1.60). Catalysed by 5-carboxymethyl-2-hydroxymuconic-semialdehyde dehydrogenase: hpaE (OI978_03645).
3) 5-Carboxymethyl-2-hydroxymuconate <=> 5-Carboxy-2-oxohept-3-enedioate (R04379, EC 5.3.3.10). Catalysed by 5-carboxymethyl-2-hydroxymuconate isomerase: OI978_03635.
4) 5-Carboxy-2-oxohept-3-enedioate => 2-Hydroxyhepta-2,4-dienedioate. 5-Carboxy-2-oxohept-3-enedioate <=> 2-Hydroxyhepta-2,4-dienedioate + CO2 (R04380, EC 4.1.1.68). Catalysed by 5-oxopent-3-ene-1,2,5-tricarboxylate decarboxylase / 2-hydroxyhepta-2,4-diene-1,7-dioate isomerase: OI978_03650, OI978_03655.
5) 2-Hydroxyhepta-2,4-dienedioate <=> 2-Oxohept-3-enedioate. 2-Oxohept-3-enedioate <=> 2-Hydroxyhepta-2,4-dienedioate (R04134, EC 5.3.3.-). Catalysed by 5-oxopent-3-ene-1,2,5-tricarboxylate decarboxylase / 2-hydroxyhepta-2,4-diene-1,7-dioate isomerase: OI978_03650, OI978_03655.

[Further reactions]
  L-Tyrosine <=> 3-(4-Hydroxyphenyl)pyruvate. L-Tyrosine + 2-Oxoglutarate <=> 3-(4-Hydroxyphenyl)pyruvate + L-Glutamate (R00734, EC 2.6.1.1, 2.6.1.57, 2.6.1.9). Catalysed by aspartate aminotransferase: OI978_24840; histidinol-phosphate aminotransferase: hisC (OI978_25725); aromatic-amino-acid transaminase: OI978_08800, OI978_16915.
  3,4-Dihydroxyphenylacetaldehyde => 3,4-Dihydroxyphenylacetate. 3,4-Dihydroxyphenylacetaldehyde + NAD+ + H2O <=> 3,4-Dihydroxyphenylacetate + NADH + H+ (R03300, EC 1.2.1.39). Catalysed by phenylacetaldehyde dehydrogenase: OI978_01965.
  4-Hydroxyphenylacetaldehyde <=> 4-Hydroxyphenylacetate. 4-Hydroxyphenylacetaldehyde + NAD+ + H2O <=> 4-Hydroxyphenylacetate + NADH + H+ (R02695, EC 1.2.1.39). Catalysed by phenylacetaldehyde dehydrogenase: OI978_01965.
  4-Hydroxyphenylacetate => 3,4-Dihydroxyphenylacetate. 4-Hydroxyphenylacetate + Oxygen + NADH + H+ <=> 3,4-Dihydroxyphenylacetate + NAD+ + H2O (R02698, EC 1.14.14.9). Catalysed by 4-hydroxyphenylacetate 3-monooxygenase: hpaB (OI978_03610); flavin reductase (NADH): hpaC (OI978_03605).
  4-Hydroxyphenylacetaldehyde => 4-Hydroxyphenylethanol. 4-Hydroxyphenylethanol + NAD+ <=> 4-Hydroxyphenylacetaldehyde + NADH + H+ (R04304, EC 1.1.1.90). Catalysed by aryl-alcohol dehydrogenase: OI978_10215.
  2-Hydroxyhepta-2,4-dienedioate => 2,4-Dihydroxyhept-2-enedioate. 2-Hydroxyhepta-2,4-dienedioate + H2O <=> 2,4-Dihydroxyhept-2-enedioate (R06897, EC 4.2.1.-). Catalysed by 2-oxo-hept-3-ene-1,7-dioate hydratase: hpaH (OI978_03630).
  2,4-Dihydroxyhept-2-enedioate => Succinate semialdehyde. Succinate semialdehyde + Pyruvate <=> 2,4-Dihydroxyhept-2-enedioate (R01647, EC 4.1.2.52). Catalysed by 4-hydroxy-2-oxoheptanedioate aldolase: hpaI (OI978_03625).
  Succinate semialdehyde => Succinate. Succinate semialdehyde + NAD+ + H2O <=> Succinate + NADH + H+ (R00713, EC 1.2.1.16). Catalysed by succinate-semialdehyde dehydrogenase / glutarate-semialdehyde dehydrogenase: OI978_09505, OI978_11105, gabD (OI978_16880), OI978_20635.
  Succinate semialdehyde => Succinate. Succinate semialdehyde + NADP+ + H2O <=> Succinate + NADPH + H+ (R00714, EC 1.2.1.16, 1.2.1.79). Catalysed by succinate-semialdehyde dehydrogenase / glutarate-semialdehyde dehydrogenase: OI978_09505, OI978_11105, gabD, OI978_20635.
  2-Oxohept-3-enedioate => 2,4-Dihydroxyhept-2-enedioate. 2-Oxohept-3-enedioate + H2O <=> 2,4-Dihydroxyhept-2-enedioate (R04132, EC 4.2.1.-). Catalysed by 2-oxo-hept-3-ene-1,7-dioate hydratase: hpaH.
  3-Hydroxyphenylacetate => 3,4-Dihydroxyphenylacetate. 3-Hydroxyphenylacetate + Oxygen + NADH + H+ <=> 3,4-Dihydroxyphenylacetate + NAD+ + H2O (R03299, EC 1.14.14.9). Catalysed by 4-hydroxyphenylacetate 3-monooxygenase: hpaB; flavin reductase (NADH): hpaC.
  3,4-Dihydroxyphenylethyleneglycol <=> 3,4-Dihydroxymandelaldehyde. 3,4-Dihydroxyphenylethyleneglycol + NAD+ <=> 3,4-Dihydroxymandelaldehyde + NADH + H+ (R04880, EC 1.1.1.1). Catalysed by S-(hydroxymethyl)glutathione dehydrogenase / alcohol dehydrogenase: OI978_26050; acetaldehyde dehydrogenase / alcohol dehydrogenase: adhE (OI978_18980); alcohol dehydrogenase, propanol-preferring: adhP (OI978_20050).

[Modules complete in this genome]
  Homoprotocatechuate degradation, homoprotocatechuate => 2-oxohept-3-enedioate (M00533)
